S-adenosylmethioninamine biosynthesis in Paenibacillus popilliae ATCC 14706

Class: Amine and polyamine biosynthesis. Proteins placed by automatic annotation (unreviewed entries).

Sub-pathway: S-adenosylmethioninamine from S-adenosyl-L-methionine
Step 1 of 1: adenosylmethionine decarboxylase (EC 4.1.1.50). Genes: speH (PPOP_0757, M9L8C0)
  S-adenosyl-L-methionine + H(+) = S-adenosyl 3-(methylsulfanyl)propylamine + CO2 [RHEA:15981]
